Sulfate assimilation in Syphacia muris

Class: Sulfur metabolism. Proteins placed by automatic annotation (unreviewed entries).

Other members. Genes: A0A0N5APV1
